Ctsz
Organism: Rattus norvegicus (translated from human by orthology)
Evidence: text mining, prediction, high-throughput screens or automatic expansion of pathway diagrams; not curated as such by hand
Identifier: Q9R1T3
Protein name: Cathepsin Z

Text-mined or predicted regulation:
Transcription factors without a cited paper, each regulates transcription of Ctsz: A6IHU9, A6KC47, Egr1, Esr1, Hnf4a, Mitf, Tfap2c [PAZAR, DoRothEA confidence D]; A6IXY6, Batf, Ebf1 [ENCODE-proximal]; Spi1 [ARACNe-GTEx, ENCODE-proximal, PAZAR, DoRothEA confidence D]